(R)-mevalonate degradation in Ichthyobacterium seriolicida

Class: Metabolic intermediate metabolism. Proteins placed by automatic annotation (unreviewed entries).

Sub-pathway: (S)-3-hydroxy-3-methylglutaryl-CoA from (R)-mevalonate
Step 1 of 1: hydroxymethylglutaryl-CoA reductase (EC 1.1.1.88). Genes: JBKA6_0314 (A0A1J1DWU3)
  (R)-mevalonate + 2 NAD(+) + CoA = (3S)-3-hydroxy-3-methylglutaryl-CoA + 2 NADH + 2 H(+) [RHEA:14833]
